One subsystem of EMBL GEMs Actinoplanes missouriensis 431, a genome-scale metabolic model of Actinoplanes missouriensis 431: 5 reactions and 1 gene.
The model file names no subsystems; reactions are grouped by the subsystem or pathway that their identifiers have in BiGG, VMH, KEGG or MetaCyc, so a group may be only a fragment of its pathway.

1. 3  nucleotidase  3  AMP, EC 3.1.3.6
   H2O + 3'-AMP => Adenosine + Phosphate  (cytosol)
   Genes: WP_014441407.1

2. 3  nucleotidase  3  UMP, EC 3.1.3.6
   H2O + 3'-UMP => Phosphate + Uridine  (cytosol)
   Genes: WP_014441407.1

3. 3  nucleotidase  3  cMP, EC 3.1.3.6
   H2O + 3'-cmp => Cytidine + Phosphate  (cytosol)
   Genes: WP_014441407.1

4. 3  nucleotidase  guanosine 3  phosphate, EC 3.1.3.6
   H2O + 3'-GMP => Guanosine + Phosphate  (cytosol)
   Genes: WP_014441407.1

5. Uricase, EC 1.7.3.3
   2 H2O + O2 + Urate => Allantoin + CO2 + Hydrogen peroxide  (cytosol)

Subsystem: Nucleotides and nucleic acids